Organism: Medicago truncatula
Source: MapMan bin assignment (PLAZA 5.0)

Genes assigned to this bin (2):
- Medtr1g063040
- Medtr7g114260

MapMan bin: Protein translocation > nucleus > nucleocytoplasmic transport > cargo receptor activities > transport karyopherin (XPO5)
Identifier: 23.5.1.2.13
Parent bin: Protein translocation > nucleus > nucleocytoplasmic transport > cargo receptor activities
